One subsystem of KBase model GCF_000993805.1, a genome-scale metabolic model of Infirmifilum uzonense: 6 reactions and 9 genes.
The model file names no subsystems; reactions are grouped by the subsystem or pathway that their identifiers have in BiGG, VMH, KEGG or MetaCyc, so a group may be only a fragment of its pathway.

1. Cadmium-translocating P-type ATPase, EC 3.6.3.3, 3.6.3.46, 3.A.3.-.-
   H2O [cytosol] + ATP [cytosol] + Cd2+ [cytosol] -> ADP [cytosol] + Phosphate [cytosol] + H+ [cytosol] + Cd2+ [extracellular space]
   Genes: MA03_RS02610 and MA03_RS04035

2. iron (II) transport via ABC system
   H2O [cytosol] + ATP [cytosol] + Fe2+ [extracellular space] -> ADP [cytosol] + Phosphate [cytosol] + H+ [cytosol] + Fe2+ [cytosol]
   Genes: feoB and feoB

3. phosphate-transporting ATPase, EC 3.6.3.27, 3.A.1.7.-, 7.3.2.1
   H2O [cytosol] + ATP [cytosol] + Phosphate [extracellular space] <-> ADP [cytosol] + 2 Phosphate [cytosol] + H+ [cytosol]
   Genes: MA03_RS04465 and MA03_RS04475 and MA03_RS04470 and pstS

4. zinc transport via ABC system, EC 3.A.1.15.-, 7.2.2.s
   H2O [cytosol] + ATP [cytosol] + Zn2+ [extracellular space] -> ADP [cytosol] + Phosphate [cytosol] + Zn2+ [cytosol] + H+ [cytosol]
   Genes: MA03_RS00870 and MA03_RS00865

5. ATP phosphohydrolase (ferric-ion-transporting), EC 3.6.3.30, 7.2.2.e
   H2O [cytosol] + ATP [cytosol] + fe3 [extracellular space] -> ADP [cytosol] + Phosphate [cytosol] + H+ [cytosol] + fe3 [cytosol]

6. Mercury (Hg+2) ABC transporter
   H2O [cytosol] + ATP [cytosol] + Hg2+ [cytosol] -> ADP [cytosol] + Phosphate [cytosol] + H+ [cytosol] + Hg2+ [extracellular space]
   Genes: MA03_RS02610 and MA03_RS04035

Genes: MA03_RS02610, MA03_RS04035, feoB, MA03_RS04465, MA03_RS04475, MA03_RS04470, pstS, MA03_RS00870, MA03_RS00865

Subsystem: Inorganic Ion Transport and Metabolism